MapMan bin: Vesicle trafficking > endocytic trafficking > ESCRT-mediated sorting > ESCRT-III complex > component VPS2/CHMP2
Species: Pisum sativum
Database: MapMan bin assignment (PLAZA 5.0)
Identifier: 22.4.1.3.3
Parent bin: Vesicle trafficking > endocytic trafficking > ESCRT-mediated sorting > ESCRT-III complex

Genes assigned to this bin (5):
Psat3g056200, Psat1g019600, Psat1g133000, Psat4g183200, Psat6g062360
